Glyoxylate cycle in Caballeronia glathei

Class: Carbohydrate metabolism. Proteins placed by automatic annotation (unreviewed entries).

Sub-pathway: (S)-malate from isocitrate
Step 2 of 2: malate synthase (EC 2.3.3.9). Genes: glcB (BG61_04885, A0A069PDR8), BG61_38050 (A0A069PU15)
  glyoxylate + acetyl-CoA + H2O = (S)-malate + CoA + H(+) [RHEA:18181]
